Organism: Nesterenkonia salmonea. Proteins placed by automatic annotation (unreviewed entries).

Sub-pathway: 2-hydroxy-3-oxobutyl phosphate from D-ribulose 5-phosphate
Step 1 of 1: 3,4-dihydroxy-2-butanone-4-phosphate synthase (EC 4.1.99.12); GTP cyclohydrolase II (EC 3.5.4.25). Genes: ribB (FEF26_05220, A0A5R9BCM2)
  D-ribulose 5-phosphate = (2S)-2-hydroxy-3-oxobutyl phosphate + formate + H(+) [RHEA:18457]
  GTP + 4 H2O = 2,5-diamino-6-hydroxy-4-(5-phosphoribosylamino)-pyrimidine + formate + 2 phosphate + 3 H(+) [RHEA:23704]

Sub-pathway: 5-amino-6-(D-ribitylamino)uracil from GTP
Step 2 of 4: diaminohydroxyphosphoribosylaminopyrimidine deaminase (EC 3.5.4.26); 5-amino-6-(5-phosphoribosylamino)uracil reductase (EC 1.1.1.193). Genes: ribD (FEF26_05215, A0A5R9BCQ4)
  2,5-diamino-6-hydroxy-4-(5-phosphoribosylamino)-pyrimidine + H2O + H(+) = 5-amino-6-(5-phospho-D-ribosylamino)uracil + NH4(+) [RHEA:21868]
  5-amino-6-(5-phospho-D-ribitylamino)uracil + NADP(+) = 5-amino-6-(5-phospho-D-ribosylamino)uracil + NADPH + H(+) [RHEA:17845]

Sub-pathway: riboflavin from 2-hydroxy-3-oxobutyl phosphate and 5-amino-6-(D-ribitylamino)uracil
Step 1 of 2: 6,7-dimethyl-8-ribityllumazine synthase (EC 2.5.1.78). Genes: ribH (FEF26_05225, A0A5R9BCP4)
  (2S)-2-hydroxy-3-oxobutyl phosphate + 5-amino-6-(D-ribitylamino)uracil = 6,7-dimethyl-8-(1-D-ribityl)lumazine + phosphate + 2 H2O + H(+) [RHEA:26152]

Pathway: riboflavin biosynthesis (cofactor biosynthesis) in Nesterenkonia salmonea.
